Organism: Centropus bengalensis. Proteins placed by automatic annotation (unreviewed entries).

Sub-pathway: hypotaurine from L-cysteine
Step 1 of 2: cysteine dioxygenase (EC 1.13.11.20). Genes: Cdo1 (CENBEN_R06711, A0A852M0I6)
  L-cysteine + O2 = 3-sulfino-L-alanine + H(+) [RHEA:20441]

Pathway: taurine biosynthesis (organosulfur biosynthesis) in Centropus bengalensis.
